Organism: Lodderomyces elongisporus NRRL YB-4239. Proteins placed by automatic annotation (unreviewed entries).

Sub-pathway: S-methyl-5-thio-alpha-D-ribose 1-phosphate from S-methyl-5'-thioadenosine (phosphorylase route)
Step 1 of 1: S-methyl-5'-thioadenosine phosphorylase (EC 2.4.2.28). Genes: MEU1 (LELG_02245, A5DY08)
  S-methyl-5'-thioadenosine + phosphate = 5-(methylsulfanyl)-alpha-D-ribose 1-phosphate + adenine [RHEA:11852]

Sub-pathway: L-methionine from S-methyl-5-thio-alpha-D-ribose 1-phosphate
Step 5 of 6: acireductone dioxygenase (Ni(2+)-requiring) (EC 1.13.11.53); acireductone dioxygenase (Fe(2+)-requiring) (EC 1.13.11.54). Genes: ADI1 (LELG_00784, A5DTU8)
  1,2-dihydroxy-5-(methylsulfanyl)pent-1-en-3-one + O2 = 3-(methylsulfanyl)propanoate + CO + formate + 2 H(+) [RHEA:14161]
  1,2-dihydroxy-5-(methylsulfanyl)pent-1-en-3-one + O2 = 4-methylsulfanyl-2-oxobutanoate + formate + 2 H(+) [RHEA:24504]

Pathway: L-methionine biosynthesis via salvage pathway (amino-acid biosynthesis) in Lodderomyces elongisporus NRRL YB-4239.
